EMBL GEMs Paracoccus denitrificans PD1222: Lysine metabolism
Organism: Paracoccus denitrificans PD1222
16 reactions and 11 genes.
The model file names no subsystems; reactions are grouped by the subsystem or pathway that their identifiers have in BiGG, VMH, KEGG or MetaCyc, so a group may be only a fragment of its pathway.

1. Lysine oxygenase, EC 1.13.12.2
   L-Lysine + O2 -> CO2 + H+ + H2O + 5-Aminopentanamide  (cytosol)

2. APENTAMAH, EC 3.5.1.30
   H2O + 5-Aminopentanamide -> 5-Aminopentanoate + Ammonia  (cytosol)
   Genes: EO213_RS19365

3. 5-aminopentanoate:2-oxoglutarate aminotransferase, EC 2.6.1.48
   2-Oxoglutarate + 5-Aminopentanoate <-> L-Glutamate + 5-Oxopentanoate  (cytosol)
   Genes: gabT

4. 2 aminoadipate transaminase, EC 2.6.1.39
   L-Glutamate + 2 Oxoadipate <-> 2-Oxoglutarate + L 2 Aminoadipate  (cytosol)

5. Glutarate-semialdehyde:NAD+ oxidoreductase, EC 1.2.1.20
   H2O + NAD+ + 5-Oxopentanoate -> 2 H+ + NADH + Glutarate  (cytosol)
   Genes: EO213_RS04960 or EO213_RS16000 or EO213_RS24975

6. Glutaryl-CoA synthetase, EC 6.2.1.6
   ATP + CoA + Glutarate -> ADP + Phosphate + Glutaryl-CoA  (cytosol)
   Genes: sucD

7. Glutaryl-CoA dehydrogenase (citosol), EC 1.3.99.7
   FAD + H+ + Glutaryl-CoA -> Crotonoyl-CoA + CO2 + FADH2  (cytosol)
   Genes: EO213_RS22430

8. Lysine racemase, EC 5.1.1.9
   L-Lysine <-> D-Lysine  (cytosol)

9. D Lysinepyruvate aminotransferase
   Pyruvate + D-Lysine <-> D-Alanine + 6-Amino-2-oxohexanoate  (cytosol)

10. PPD2CSPp spontaneous cyclization reaction
   6-Amino-2-oxohexanoate <-> H2O + Delta1-Piperideine-2-carboxylate  (cytosol)

11. L PipecolateNADP 2 oxidoreductase, EC 1.5.1.21
   H+ + NADPH + Delta1-Piperideine-2-carboxylate -> NADP+ + L-Pipecolate  (cytosol)
   Genes: WP_011751074.1

12. L Pipecolateoxygen 1 6 oxidoreductase, EC 1.5.3.7
   O2 + L-Pipecolate -> H+ + Hydrogen peroxide + 2,3,4,5-Tetrahydropyridine-2-carboxylate  (cytosol)
   Genes: EO213_RS25970

13. AAPSAS, EC 1.2.1.31, 1.4.1.18
   H+ + H2O + 2,3,4,5-Tetrahydropyridine-2-carboxylate <-> L 2 Aminoadipate 6 semialdehyde  (cytosol)

14. L-aminoadipate-semialdehyde dehydrogenase (NADH), EC 1.2.1.31
   H2O + NAD+ + L 2 Aminoadipate 6 semialdehyde -> 2 H+ + NADH + L 2 Aminoadipate  (cytosol)

15. 2 Oxoadipatelipoamde 2 oxidoreductase decarboxylating and acceptor succinylating, EC 1.2.4.2
   H+ + 2 Oxoadipate + Lipoamide -> CO2 + S-Glutaryldihydrolipoamide  (cytosol)
   Genes: odhB

16. Glutaryl CoAdihydrolipoamide S succinyltransferase, EC 2.3.1.61
   CoA + S-Glutaryldihydrolipoamide -> Dihydrolipoamide + Glutaryl-CoA  (cytosol)
   Genes: EO213_RS10730

Genes: WP_011751074.1, EO213_RS19365, gabT, sucD, EO213_RS10730, EO213_RS22430, EO213_RS25970, odhB, EO213_RS04960, EO213_RS16000, EO213_RS24975